# Solute transport > carrier-mediated transport > OPT family > iron chelator transporter (YSL)

Organism: Chenopodium quinoa
Source: MapMan bin assignment (MapMan store resource 546)

Genes assigned to this bin (15):
- aur62027466-ra
- aur62031235-ra
- aur62006040-ra
- aur62003421-ra
- aur62029420-ra
- aur62027467-ra
- aur62035588-ra
- aur62004730-ra
- aur62035587-ra
- aur62037525-ra
- aur62019912-ra
- aur62007048-ra
- aur62007049-ra
- aur62006041-ra
- aur62019913-ra

Identifier: 24.2.10.1
Parent bin: Solute transport > carrier-mediated transport > OPT family
